Hydrogen sulfide biosynthesis in Pseudomonas silesiensis

Class: Sulfur metabolism. Proteins placed by automatic annotation (unreviewed entries).

Sub-pathway: sulfite from sulfate
Step 1 of 3: sulfate adenylyltransferase (EC 2.7.7.4). Genes: cysD (PMA3_24995, A0A191YZV5), cysD (PMA3_11915, A0A191Z2B9)
  sulfate + ATP + H(+) = adenosine 5'-phosphosulfate + diphosphate [RHEA:18133]
Step 1 of 3: sulfate adenylyltransferase (EC 2.7.7.4); adenylyl-sulfate kinase (EC 2.7.1.25). Genes: cysC (PMA3_24990, A0A191YZC4)
  sulfate + ATP + H(+) = adenosine 5'-phosphosulfate + diphosphate [RHEA:18133]
  adenosine 5'-phosphosulfate + ATP = 3'-phosphoadenylyl sulfate + ADP + H(+) [RHEA:24152]
